Target: FNTA
Organism: Homo sapiens
Evidence: text mining, prediction, high-throughput screens or automatic expansion of pathway diagrams; not curated as such by hand
Identifier: P49354
Protein name: Protein farnesyltransferase/geranylgeranyltransferase type-1 subunit alpha

Text-mined or predicted regulation:
- Transcription factors without a cited paper, each regulates transcription of FNTA: CEBPA, CTCF, E2F4, EGR1, ESR1, FOXA1, FOXP1, GATA3, PRDM14, STAT1, VDR [PAZAR, DoRothEA confidence D]; ETS1 [HOCOMOCO, PAZAR, DoRothEA confidence C]; SPI1 [ENCODE-proximal, JASPAR, PAZAR, DoRothEA confidence C]